L-proline degradation into L-glutamate in Streptomyces palmae

Class: Amino-acid degradation. Proteins placed by automatic annotation (unreviewed entries).

Sub-pathway: L-glutamate from L-proline
Step 1 of 2: proline dehydrogenase (EC 1.5.5.2). Genes: E4099_17445 (A0A4Z0H734)
  L-proline + a quinone = (S)-1-pyrroline-5-carboxylate + a quinol + H(+) [RHEA:23784]
Step 2 of 2: L-glutamate gamma-semialdehyde dehydrogenase (EC 1.2.1.88). Genes: pruA (E4099_17440, A0A4Z0H8C7)
  L-glutamate 5-semialdehyde + NAD(+) + H2O = L-glutamate + NADH + 2 H(+) [RHEA:30235]
